A KEGG organism pathway
Organism: Pantoea phytobeneficialis (Prokaryotes > Bacteria > Enterobacteria > Pantoea)
Genes are placed on KEGG's reference pathway by orthology. The organism may not use every step.

Reaction sequence 1
1. UDP-glucose => UDP-glucuronate. UDP-glucose + H2O + 2 NAD+ <=> UDP-glucuronate + 2 NADH + 2 H+ (R00286, EC 1.1.1.22). Catalysed by UDPglucose 6-dehydrogenase: CTZ24_11065.
2. UDP-glucuronate <=> UDP-D-galacturonate (R01385, EC 5.1.3.6). Catalysed by UDP-glucuronate 4-epimerase: CTZ24_11060.

Reaction sequence 2 (genes listed for only part of it)
1. Ascorbate => L-Ascorbate 6-phosphate. Protein N(pi)-phospho-L-histidine + Ascorbate <=> Protein histidine + L-Ascorbate 6-phosphate (R07671, EC 2.7.1.194). Catalysed by ascorbate PTS system EIIA or EIIAB component: CTZ24_09530, cmtB (CTZ24_12295); ascorbate PTS system EIIB component: CTZ24_09510, CTZ24_12290; ascorbate PTS system EIIC component: CTZ24_09515, CTZ24_12285.
2. L-Ascorbate 6-phosphate => 3-Dehydro-L-gulonate 6-phosphate. Reaction R07677. No gene is listed for this step.
3. 3-Dehydro-L-gulonate 6-phosphate => L-Xylulose 5-phosphate. 3-Dehydro-L-gulonate 6-phosphate + H+ <=> L-Xylulose 5-phosphate + CO2 (R07125, EC 4.1.1.85). Catalysed by 3-dehydro-L-gulonate-6-phosphate decarboxylase: sgbH (CTZ24_09895).
4. L-Xylulose 5-phosphate => L-Ribulose 5-phosphate. L-Ribulose 5-phosphate <=> L-Xylulose 5-phosphate (R03244, EC 5.1.3.22). Catalysed by L-ribulose-5-phosphate 3-epimerase: CTZ24_09900.
5. L-Ribulose 5-phosphate <=> D-Xylulose 5-phosphate (R05850, EC 5.1.3.4). Catalysed by L-ribulose-5-phosphate 4-epimerase: araD (CTZ24_09905), araD (CTZ24_10800).

Further reactions
  L-Gulonate <=> L-Gulono-1,4-lactone. L-Gulono-1,4-lactone + H2O <=> L-Gulonate (R02933, EC 3.1.1.17). Catalysed by gluconolactonase: CTZ24_09870.
  D-Glucuronolactone <=> D-Glucarate. D-Glucuronolactone + NAD+ + 2 H2O <=> D-Glucarate + NADH + H+ (R02957, EC 1.2.1.3). Catalysed by aldehyde dehydrogenase (NAD+): CTZ24_09805, CTZ24_16235.
  D-Glucarate <=> 5-Dehydro-4-deoxy-D-glucarate. D-Glucarate <=> 5-Dehydro-4-deoxy-D-glucarate + H2O (R02752, EC 4.2.1.40). Catalysed by glucarate dehydratase: gudD (CTZ24_12975).
  2,5-Dioxopentanoate <=> 2-Oxoglutarate. 2,5-Dioxopentanoate + NADP+ + H2O <=> 2-Oxoglutarate + NADPH + H+ (R00264, EC 1.2.1.3). Catalysed by aldehyde dehydrogenase (NAD+): CTZ24_09805, CTZ24_16235.
  5-Dehydro-4-deoxy-D-glucarate <=> 2-Hydroxy-3-oxopropanoate + Pyruvate. 5-Dehydro-4-deoxy-D-glucarate <=> Pyruvate + 2-Hydroxy-3-oxopropanoate (R02754, EC 4.1.2.20). Catalysed by 2-dehydro-3-deoxyglucarate aldolase: CTZ24_12980.
  2-Hydroxy-3-oxopropanoate + Pyruvate <=> 2-Dehydro-3-deoxy-D-glucarate (R03277, EC 4.1.2.20). Catalysed by 2-dehydro-3-deoxyglucarate aldolase: CTZ24_12980.
  D-Glucarate <=> 2-Dehydro-3-deoxy-D-glucarate. D-Glucarate <=> 2-Dehydro-3-deoxy-D-glucarate + H2O (R08056, EC 4.2.1.40). Catalysed by glucarate dehydratase: gudD.
  D-Galactaro-1,4-lactone <=> 5-Dehydro-4-deoxy-D-glucarate (R10847, EC 5.5.1.27). Catalysed by D-galactarolactone cycloisomerase: CTZ24_24880, CTZ24_25035.
  L-Galactonate => D-Tagaturonate. L-Galactonate + NAD+ <=> D-Tagaturonate + NADH + H+ (R12146, EC 1.1.1.414). Catalysed by L-galactonate 5-dehydrogenase: CTZ24_19315.
  L-Arabinono-1,4-lactone <=> L-Arabinonate. L-Arabinono-1,4-lactone + H2O <=> L-Arabinonate (R02526, EC 3.1.1.15). Catalysed by L-arabinonolactonase: CTZ24_24875.
  3-Dehydro-L-gulonate <=> (4R,5S)-4,5,6-Trihydroxy-2,3-dioxohexanoate. 3-Dehydro-L-gulonate + NAD+ <=> (4R,5S)-4,5,6-Trihydroxy-2,3-dioxohexanoate + NADH + H+ (R02637, EC 1.1.1.130). Catalysed by 3-dehydro-L-gulonate 2-dehydrogenase: CTZ24_09875.
  3-Dehydro-L-gulonate <=> (4R,5S)-4,5,6-Trihydroxy-2,3-dioxohexanoate. 3-Dehydro-L-gulonate + NADP+ <=> (4R,5S)-4,5,6-Trihydroxy-2,3-dioxohexanoate + NADPH + H+ (R02639, EC 1.1.1.130). Catalysed by 3-dehydro-L-gulonate 2-dehydrogenase: CTZ24_09875.
  D-Galactarate <=> 5-Dehydro-4-deoxy-D-glucarate. D-Galactarate <=> 5-Dehydro-4-deoxy-D-glucarate + H2O (R05608, EC 4.2.1.42). Catalysed by galactarate dehydratase: garD (CTZ24_12960); L-talarate/galactarate dehydratase: CTZ24_20280.
  3-Dehydro-L-gulonate => 3-Dehydro-L-gulonate 6-phosphate. 3-Dehydro-L-gulonate + ATP <=> 3-Dehydro-L-gulonate 6-phosphate + ADP (R07127, EC 2.7.1.53). Catalysed by L-xylulokinase: CTZ24_09890.

Name of this pathway: Ascorbate and aldarate metabolism - Pantoea phytobeneficialis
KEGG pathway ppho00053
Class: Metabolism > Carbohydrate metabolism

Modules complete in this genome
  UDP-GlcA/GalA biosynthesis, UDP-Glc => UDP-GlcA => UDP-GalA (M00999)
